Organism: Solanum lycopersicum
Source: MapMan bin assignment (PLAZA 5.0)

Genes assigned to this bin (2):
- LOC101267068 (NADH dehydrogenase [ubiquinone] iron-sulfur protein 8, mitochondrial)
- LOC101257611 (NADH dehydrogenase [ubiquinone] iron-sulfur protein 8, mitochondrial)

MapMan bin: Cellular respiration > oxidative phosphorylation > NADH dehydrogenase complex > module Q (electron output) > component NQO9/TYKY
Identifier: 2.4.1.2.4
Parent bin: Cellular respiration > oxidative phosphorylation > NADH dehydrogenase complex > module Q (electron output)
